Arginine and proline metabolism in Loktanella tamlensis DSM 26879
Subsystem of EMBL GEMs Loktanella tamlensis DSM 26879, a genome-scale metabolic model of Loktanella tamlensis DSM 26879. It holds 32 reactions and 28 genes.
The model file names no subsystems; reactions are grouped by the subsystem or pathway that their identifiers have in BiGG, VMH, KEGG or MetaCyc, so a group may be only a fragment of its pathway.

1. Acetylornithine deacetylase, EC 3.5.1.16
   N2-Acetyl-L-ornithine + H2O -> Acetate + Ornithine  (cytosol)
   Genes: WP_090199073.1

2. Ornithine carbamoyltransferase, EC 2.1.3.3
   Carbamoyl phosphate + Ornithine <-> L-Citrulline + H+ + Phosphate  (cytosol)
   Genes: WP_090196084.1

3. Argininosuccinate synthase, EC 6.3.4.5
   L-Aspartate + ATP + L-Citrulline -> AMP + N(omega)-(L-Arginino)succinate + H+ + Diphosphate  (cytosol)
   Genes: WP_090197970.1 or WP_090201129.1

4. Argininosuccinate lyase, EC 4.3.2.1
   N(omega)-(L-Arginino)succinate <-> L-Arginine + Fumarate  (cytosol)
   Genes: WP_090201637.1

5. Arginine decarboxylase, EC 4.1.1.19
   L-Arginine + H+ -> Agmatine + CO2  (cytosol)
   Genes: WP_090198618.1

6. Agmatinase, EC 3.5.3.11
   Agmatine + H2O -> Putrescine + Urea  (cytosol)
   Genes: WP_090198562.1

7. Putrescine Transaminase, EC 2.6.1.82
   2-Oxoglutarate + Putrescine -> 4-Aminobutanal + L-Glutamate  (cytosol)

8. Aminobutyraldehyde dehydrogenase, EC 1.2.1.3
   4-Aminobutanal + H2O + NAD+ -> 4-Aminobutanoate + 2 H+ + NADH  (cytosol)
   Genes: WP_090195336.1 or WP_090199236.1

9. 4-aminobutyrate transaminase, EC 2.6.1.19
   4-Aminobutanoate + 2-Oxoglutarate -> L-Glutamate + Succinic semialdehyde  (cytosol)
   Genes: WP_090200276.1 or WP_090200923.1

10. N-acetylglutamate synthase, EC 2.3.1.1
   Acetyl-CoA + L-Glutamate -> N-Acetyl-L-glutamate + CoA + H+  (cytosol)
   Genes: WP_090201569.1

11. Acetylglutamate kinase, EC 2.7.2.8
   N-Acetyl-L-glutamate + ATP -> N-Acetyl-L-glutamyl 5-phosphate + ADP  (cytosol)
   Genes: WP_090194911.1

12. N-acetyl-g-glutamyl-phosphate reductase, EC 1.2.1.38
   N-Acetyl-L-glutamate 5-semialdehyde + NADP+ + Phosphate <-> N-Acetyl-L-glutamyl 5-phosphate + H+ + NADPH  (cytosol)

13. Acetylornithine transaminase, EC 2.6.1.11
   N2-Acetyl-L-ornithine + 2-Oxoglutarate <-> N-Acetyl-L-glutamate 5-semialdehyde + L-Glutamate  (cytosol)
   Genes: WP_090200276.1

14. N-acetylornithine deacetylase
   N-Acetyl-L-glutamate 5-semialdehyde + H2O -> Acetate + L-Glutamate 5-semialdehyde  (cytosol)
   Genes: WP_090199073.1

15. L-glutamate 5-semialdehyde dehydratase (spontaneous)
   L-Glutamate 5-semialdehyde -> 1-Pyrroline-5-carboxylate + H+ + H2O  (cytosol)
   Genes: none (spontaneous)

16. 1-pyrroline-5-carboxylate dehydrogenase, EC 1.5.1.12
   1-Pyrroline-5-carboxylate + 2 H2O + NAD+ -> L-Glutamate + H+ + NADH  (cytosol)
   Genes: WP_090199755.1

17. Glutamate 5-kinase, EC 2.7.2.11
   ATP + L-Glutamate -> ADP + L-Glutamate 5-phosphate  (cytosol)
   Genes: WP_090197900.1

18. Glutamate-5-semialdehyde dehydrogenase, EC 1.2.1.41
   L-Glutamate 5-phosphate + H+ + NADPH -> L-Glutamate 5-semialdehyde + NADP+ + Phosphate  (cytosol)
   Genes: WP_090197903.1

19. Pyrroline-5-carboxylate reductase, EC 1.5.1.2
   1-Pyrroline-5-carboxylate + 2 H+ + NADPH -> NADP+ + L-Proline  (cytosol)
   Genes: WP_090200315.1

20. Proline dehydrogenase, EC 1.5.99.8
   FAD + L-Proline -> 1-Pyrroline-5-carboxylate + FADH2 + H+  (cytosol)
   Genes: WP_090199755.1

21. Pyrroline-5-carboxylate reductase(nadh), EC 1.5.99.8
   1-Pyrroline-5-carboxylate + 2 H+ + NADH -> NAD+ + L-Proline  (cytosol)
   Genes: WP_090200315.1

22. Succinate-semialdehyde dehydrogenase (NAD), EC 1.2.1.24
   H2O + NAD+ + Succinic semialdehyde -> 2 H+ + NADH + Succinate  (cytosol)
   Genes: WP_090199436.1 or WP_090199693.1 or WP_090201800.1

23. Succinate-semialdehyde dehydrogenase (NADP), EC 1.2.1.79
   H2O + NADP+ + Succinic semialdehyde -> 2 H+ + NADPH + Succinate  (cytosol)
   Genes: WP_090199693.1 or WP_090200867.1 or WP_090201800.1

24. Arginine succinyltransferase, EC 2.3.1.109
   L-Arginine + Succinyl-CoA -> CoA + H+ + N2-Succinyl-L-arginine  (cytosol)

25. Succinylarginine dihydrolase, EC 3.5.3.23
   2 H+ + 2 H2O + N2-Succinyl-L-arginine -> CO2 + 2 Ammonium + N2-Succinyl-L-ornithine  (cytosol)
   Genes: WP_090200276.1

26. Succinylornithine transaminase, EC 2.6.1.81
   2-Oxoglutarate + N2-Succinyl-L-ornithine -> L-Glutamate + N2-Succinyl-L-glutamate 5-semialdehyde  (cytosol)
   Genes: WP_090200276.1

27. Succinylglutamic semialdehyde dehydrogenase, EC 1.2.1.71
   H2O + NAD+ + N2-Succinyl-L-glutamate 5-semialdehyde -> 2 H+ + NADH + N2-Succinyl-L-glutamate  (cytosol)

28. Succinylglutamate desuccinylase, EC 3.5.1.96
   H2O + N2-Succinyl-L-glutamate -> L-Glutamate + Succinate  (cytosol)

29. Ornithine cyclodeaminase, EC 4.3.1.12
   Ornithine -> Ammonium + L-Proline  (cytosol)
   Genes: WP_090197998.1 or WP_090201687.1

30. Ornithine transaminase, EC 2.6.1.13
   2-Oxoglutarate + Ornithine -> L-Glutamate + L-Glutamate 5-semialdehyde  (cytosol)
   Genes: WP_090200276.1

31. Aminopeptidase (pro-gly)
   H2O + L-Prolinylglycine -> Glycine + L-Proline  (cytosol)
   Genes: WP_090199267.1 or WP_090200465.1 or WP_090201680.1

32. Carbamoyl-phosphate synthase (glutamine-hydrolysing), EC 6.3.5.5
   2 ATP + L-Glutamine + H2O + Bicarbonate -> 2 ADP + Carbamoyl phosphate + L-Glutamate + 2 H+ + Phosphate  (cytosol)
   Genes: WP_090196022.1 or WP_090199224.1 or (WP_090196022.1 and WP_090199224.1)

Genes: WP_090200276.1, WP_090200923.1, WP_090195336.1, WP_090199236.1, WP_090194911.1, WP_090201569.1, WP_090199073.1, WP_090198562.1, WP_090199267.1, WP_090200465.1, WP_090201680.1, WP_090198618.1, WP_090201637.1, WP_090197970.1, WP_090201129.1, WP_090196022.1, WP_090199224.1, WP_090197903.1, WP_090197900.1, WP_090196084.1, WP_090197998.1, WP_090201687.1, WP_090199755.1, WP_090200315.1, WP_090199436.1, WP_090199693.1, WP_090201800.1, WP_090200867.1